Starch and sucrose metabolism in Halobacillus sp. BAB-2008
Subsystem of Halobacillus_sp_CORRECTED (javiersolerasanchez/TFG_MicrobialCommunity), a genome-scale metabolic model of Halobacillus sp. BAB-2008. It holds 6 reactions and 13 genes.
The model file names no subsystems; reactions are grouped by the subsystem or pathway that their identifiers have in BiGG, VMH, KEGG or MetaCyc, so a group may be only a fragment of its pathway.

- H2O + 6-Phosphosucrose ⇌ D-glucose-6-phosphate + D-Fructose in the cytosol_0. Sucrose 6-phosphate fructohydrolase (EC 3.2.1.26), encoded by fig|1246484.3.peg.3976 or fig|1246484.3.peg.1366 or fig|1246484.3.peg.3977 or fig|1246484.3.peg.890 or fig|1246484.3.peg.3973.
- H2O + Trehalose 6-phosphate ⇌ D-Glucose + D-glucose-6-phosphate in the cytosol_0. alpha,alpha-Trehalose-6-phosphate phosphoglucohydrolase (EC 3.2.1.122, 3.2.1.93), encoded by fig|1246484.3.peg.3656.
- H2O + CELB → 2 beta-D-Glucose in the cytosol_0. beta-D-Glucoside glucohydrolase (EC 3.2.1.21), encoded by fig|1246484.3.peg.1393 or fig|1246484.3.peg.3747 or fig|1246484.3.peg.1120.
- H2O + CELB → 2 D-Glucose in the cytosol_0. 1,4-beta-D-Glucan glucohydrolase (EC 3.2.1.21, 3.2.1.74), encoded by fig|1246484.3.peg.1393 or fig|1246484.3.peg.3747 or fig|1246484.3.peg.1120.
- ATP + Glucose-1-phosphate ⇌ PPi + ADPglucose in the cytosol_0. ATP:alpha-D-glucose-1-phosphate adenyltransferase (EC 2.7.7.27), encoded by fig|1246484.3.peg.747 and fig|1246484.3.peg.746.
- H2O + Maltose → 2 D-Glucose in the cytosol_0. alpha-D-Glucoside glucohydrolase (EC 3.2.1.20), encoded by fig|1246484.3.peg.514 or fig|1246484.3.peg.5.